Organism: Monilinia fructicola. Proteins placed by automatic annotation (unreviewed entries).

Sub-pathway: dimethylallyl diphosphate from isopentenyl diphosphate
Step 1 of 1: isopentenyl-diphosphate Delta-isomerase (EC 5.3.3.2). Genes: EYC84_000151 (A0A5M9JSD5)
  isopentenyl diphosphate = dimethylallyl diphosphate [RHEA:23284]

Pathway: dimethylallyl diphosphate biosynthesis (isoprenoid biosynthesis) in Monilinia fructicola.
